# RNA processing > organelle machinery > RNA modification > C-to-U RNA editing > RNA editing factor (OZ)

Organism: Actinidia chinensis
Source: MapMan bin assignment (PLAZA 5.0)

Genes assigned to this bin (5):
- Actinidia06834
- Actinidia23645
- Actinidia28139
- Actinidia37830
- Actinidia38442

Identifier: 16.11.3.3.3
Parent bin: RNA processing > organelle machinery > RNA modification > C-to-U RNA editing
